Starch and sucrose metabolism in Paraclostridium bifermentans MGYG HGUT 00024
Subsystem of AGORA2 Paraclostridium bifermentans MGYG HGUT 00024, a genome-scale metabolic model of Paraclostridium bifermentans MGYG HGUT 00024, version 2.01. It holds 8 reactions and 7 genes.
Reactions are grouped by the subsystem they have in other AGORA2 strains.

1. 1,4-beta-D-Glucan glucohydrolase (BGLA), EC 3.2.1.21
   cellobiose + H2O → 2 D-glucose  (cytoplasm)
   Genes: Paraclostridium_bifermentans_MGYG_HGUT_00024__.RAST.CDS.775 or Paraclostridium_bifermentans_MGYG_HGUT_00024__.RAST.CDS.2030

2. beta-glucosidase (methyl-alpha-D-glucoside) (MADGBG), EC 3.2.1.21
   H2O + alpha-Methyl-D-glucoside ⇌ D-glucose + methanol  (cytoplasm)
   Genes: Paraclostridium_bifermentans_MGYG_HGUT_00024__.RAST.CDS.775 or Paraclostridium_bifermentans_MGYG_HGUT_00024__.RAST.CDS.2030

3. beta-glucosidase (MBDGBG), EC 3.2.1.21
   H2O + beta-Methylglucoside ⇌ D-glucose + methanol  (cytoplasm)
   Genes: Paraclostridium_bifermentans_MGYG_HGUT_00024__.RAST.CDS.2030 or Paraclostridium_bifermentans_MGYG_HGUT_00024__.RAST.CDS.775

4. glycogen synthase (ADPGlc) (GLCS1), EC 2.4.1.21
   ADP alpha-D-glucoside(2-) → ADP + Glycogen + H+  (cytoplasm)
   Genes: Paraclostridium_bifermentans_MGYG_HGUT_00024__.RAST.CDS.2385

5. glycogen phosphorylase (GLCP)
   Glycogen + phosphate → D-Glucose 1-phosphate  (cytoplasm)
   Genes: Paraclostridium_bifermentans_MGYG_HGUT_00024__.RAST.CDS.2386

6. Alpha-Glucosidase (MALT), EC 3.2.1.20
   H2O + Maltose → 2 D-glucose  (cytoplasm)
   Genes: Paraclostridium_bifermentans_MGYG_HGUT_00024__.RAST.CDS.1584 or Paraclostridium_bifermentans_MGYG_HGUT_00024__.RAST.CDS.2027

7. maltose-6-phosphate hydrolase (MALT6PH), EC 3.2.1.122
   H2O + Maltose 6-phosphate → D-Glucose 6-phosphate + D-glucose  (cytoplasm)

8. maltose O-acetyltransferase (MALTATr), EC 2.3.1.79
   Acetyl-CoA + Maltose ⇌ Acetyl-maltose + CoA  (cytoplasm)
   Genes: Paraclostridium_bifermentans_MGYG_HGUT_00024__.RAST.CDS.1583